Pathway: Nicotinate and nicotinamide metabolism - Chromobacterium subtsugae
KEGG pathway csut00760
Organism: Chromobacterium subtsugae (Prokaryotes > Bacteria > Betaproteobacteria > Chromobacterium)
Projected from a reference pathway through KEGG orthologs, so not all of it need apply to this organism.
Only part of this genome's gene assignments is listed here.
Class: Metabolism > Metabolism of cofactors and vitamins

NAD biosynthesis, aspartate => quinolinate => NAD (module M00115, partly present):
(1) L-Aspartate => Iminoaspartate. L-Aspartate + Oxygen <=> Iminoaspartate + Hydrogen peroxide (R00481, EC 1.4.3.16). Catalysed by L-aspartate oxidase: nadB (U6115_04590).
(2) Iminoaspartate => Quinolinate. Quinolinate + 2 H2O + Orthophosphate <=> Iminoaspartate + Glycerone phosphate (R04292, EC 2.5.1.72). Catalysed by quinolinate synthase: nadA (U6115_06005).
(3) Quinolinate => Nicotinate D-ribonucleotide. Nicotinate D-ribonucleotide + Diphosphate + CO2 <=> Quinolinate + 5-Phospho-alpha-D-ribose 1-diphosphate (R03348, EC 2.4.2.19). Catalysed by nicotinate-nucleotide pyrophosphorylase (carboxylating): nadC (U6115_17020).
(4) Nicotinate D-ribonucleotide <=> Deamino-NAD+. ATP + Nicotinate D-ribonucleotide <=> Diphosphate + Deamino-NAD+ (R03005, EC 2.7.7.18). Catalysed by nicotinate-nucleotide adenylyltransferase: nadD (U6115_02480).
(5) Deamino-NAD+ => NAD+. Reaction R00189 or R00257.

Further reactions:
  Succinate semialdehyde => Succinate. Succinate semialdehyde + NAD+ + H2O <=> Succinate + NADH + H+ (R00713, EC 1.2.1.16). Catalysed by succinate-semialdehyde dehydrogenase / glutarate-semialdehyde dehydrogenase: gabD (U6115_04670).
  Succinate semialdehyde => Succinate. Succinate semialdehyde + NADP+ + H2O <=> Succinate + NADPH + H+ (R00714, EC 1.2.1.16, 1.2.1.79). Catalysed by succinate-semialdehyde dehydrogenase / glutarate-semialdehyde dehydrogenase: gabD.
  Nicotinate D-ribonucleotide <=> Nicotinate. Nicotinate D-ribonucleotide + Diphosphate + ADP + Orthophosphate <=> Nicotinate + 5-Phospho-alpha-D-ribose 1-diphosphate + ATP + H2O + H+ (R01724, EC 6.3.4.21). Catalysed by nicotinate phosphoribosyltransferase: pncB (U6115_07330).
  Nicotinate D-ribonucleotide => Nicotinate D-ribonucleoside. Nicotinate D-ribonucleotide + H2O <=> Nicotinate D-ribonucleoside + Orthophosphate (R03346, EC 3.1.3.5). Catalysed by 5'-nucleotidase: U6115_08195; 5'/3'-nucleotidase: surE (U6115_06000); 5'-nucleotidase / UDP-sugar diphosphatase: ushA (U6115_16125).
  Nicotinate D-ribonucleoside <=> Nicotinate. Nicotinate D-ribonucleoside + Orthophosphate <=> Nicotinate + alpha-D-Ribose 1-phosphate + H+ (R02295, EC 2.4.2.1). Catalysed by purine-nucleoside phosphorylase: deoD (U6115_05905).
  Deamino-NAD+ => Nicotinate D-ribonucleotide. Deamino-NAD+ + H2O <=> AMP + Nicotinate D-ribonucleotide (R03004, EC 3.6.1.22). Catalysed by NAD+ diphosphatase: nudC (U6115_09910).
  Nicotinamide => Nicotinate. Nicotinamide + H2O <=> Nicotinate + Ammonia (R01268, EC 3.5.1.19). Catalysed by nicotinamidase/pyrazinamidase: pncA (U6115_18450).
  NAD+ => Nicotinamide D-ribonucleotide. NAD+ + H2O <=> AMP + Nicotinamide D-ribonucleotide (R00103, EC 3.6.1.22). Catalysed by NAD+ diphosphatase: nudC.
  Nicotinamide D-ribonucleotide <=> NAD+. ATP + Nicotinamide D-ribonucleotide <=> Diphosphate + NAD+ (R00137, EC 2.7.7.18). Catalysed by nicotinate-nucleotide adenylyltransferase: nadD.
  Nicotinamide D-ribonucleotide => Nicotinamide-beta-riboside. Nicotinamide D-ribonucleotide + H2O <=> Nicotinamide-beta-riboside + Orthophosphate (R02323, EC 3.1.3.5). Catalysed by 5'-nucleotidase: U6115_08195; 5'/3'-nucleotidase: surE; 5'-nucleotidase / UDP-sugar diphosphatase: ushA.
  Nicotinamide-beta-riboside <=> Nicotinamide. Nicotinamide-beta-riboside + Orthophosphate <=> Nicotinamide + alpha-D-Ribose 1-phosphate (R02294, EC 2.4.2.1). Catalysed by purine-nucleoside phosphorylase: deoD.
